Acetyl-CoA biosynthesis in Pseudanabaena biceps PCC 7429

Class: Metabolic intermediate biosynthesis. Proteins placed by automatic annotation (unreviewed entries).

Sub-pathway: acetyl-CoA from acetate
Step 1 of 2: acetate kinase (EC 2.7.2.1). Genes: ackA (Pse7429DRAFT_3507, L8MXD0)
  acetate + ATP = acetyl phosphate + ADP [RHEA:11352]
